Pavir.7NG148900 targets (part 3 of 4)
Panicum virgatum, PlantRegMap

Method: promoter motif matches that lie in conserved elements or pass the FunTFBS conservation filter

Targets with a motif in a conserved element, continued:
Pavir.2KG212400 Pavir.9KG611000 Pavir.5KG545900 Pavir.4KG329700 Pavir.9NG300900 Pavir.5KG539700 Pavir.9NG214100 Pavir.5KG593800 Pavir.2KG514100 Pavir.9NG479100 Pavir.7KG029600 Pavir.9NG689900 Pavir.6KG054500 Pavir.3KG279200 Pavir.2KG446500 Pavir.9KG427200 Pavir.6KG136500 Pavir.4KG195500 Pavir.2KG415900 Pavir.1KG353100 Pavir.7NG143500 Pavir.5KG702500 Pavir.9KG192900 Pavir.9KG154500 Pavir.J425800
Pavir.5KG286300 Pavir.1NG422600 Pavir.1NG294600 Pavir.2KG375500 Pavir.9KG519100 Pavir.4NG333000 Pavir.6NG105900 Pavir.9NG688400 Pavir.1KG041500 Pavir.J520400 Pavir.2KG391600 Pavir.3KG170600 Pavir.2KG539200 Pavir.2NG492000 Pavir.1NG115600 Pavir.3KG275600 Pavir.5NG585000 Pavir.4NG327400 Pavir.6KG324500 Pavir.9NG099600 Pavir.7KG020600 Pavir.4NG169400 Pavir.9NG198300 Pavir.7KG158200 Pavir.7NG201100
Pavir.2KG417000 Pavir.5NG617500 Pavir.1NG302600 Pavir.1KG346500 Pavir.5KG629000 Pavir.2NG635700 Pavir.7KG230700 Pavir.9NG125900 Pavir.9NG707200 Pavir.2NG643500 Pavir.6KG397900 Pavir.4NG078600 Pavir.5KG186700 Pavir.4NG331900 Pavir.7NG199300 Pavir.5KG019900 Pavir.9KG062500 Pavir.2KG441800 Pavir.2KG544700 Pavir.5NG265500 Pavir.2KG489500 Pavir.5NG622100 Pavir.3KG118900 Pavir.5NG239100 Pavir.2NG262900
Pavir.1NG469000 Pavir.4KG364200 Pavir.5NG395500 Pavir.5KG266200 Pavir.1NG457500 Pavir.1NG520100 Pavir.3KG343100 Pavir.9NG126900 Pavir.7NG397000 Pavir.6NG303900 Pavir.5KG613600 Pavir.2KG580000 Pavir.5NG149300 Pavir.9NG014400 Pavir.3KG524100 Pavir.8NG271600 Pavir.9NG710300 Pavir.3NG310400 Pavir.3KG185600 Pavir.2KG527900 Pavir.5KG538300 Pavir.2KG121100 Pavir.5KG656800 Pavir.3KG282200 Pavir.5NG034100
Pavir.3NG314400 Pavir.3NG154200 Pavir.9KG392900 Pavir.6KG378400 Pavir.4NG249900 Pavir.4KG338200 Pavir.J425000 Pavir.3KG019900 Pavir.1KG078700 Pavir.5NG601500 Pavir.6NG024600 Pavir.1NG334900 Pavir.9KG030000 Pavir.2NG054800 Pavir.6NG306400 Pavir.4KG394200 Pavir.6KG307700 Pavir.1KG432800 Pavir.9NG075800 Pavir.5KG383300 Pavir.2NG493100 Pavir.7NG375900 Pavir.7KG371900 Pavir.8NG307400 Pavir.9KG083800
Pavir.9NG286300 Pavir.9KG456200 Pavir.9NG555200 Pavir.4KG253900 Pavir.6NG250900 Pavir.7KG151000 Pavir.7NG173900 Pavir.3KG405900 Pavir.5KG764500 Pavir.J583600 Pavir.5NG019300 Pavir.7NG186700 Pavir.8KG177900 Pavir.3KG077900 Pavir.4KG313200 Pavir.9KG394700 Pavir.6KG133100 Pavir.1NG021300 Pavir.5KG013600 Pavir.1KG469400 Pavir.J403400 Pavir.2KG364900 Pavir.7NG437000 Pavir.J381800 Pavir.5NG159500
Pavir.3KG090900 Pavir.6KG324400 Pavir.7KG322000 Pavir.7KG333300 Pavir.5KG484100 Pavir.9NG332100 Pavir.4NG247400 Pavir.1KG172600 Pavir.2KG114300 Pavir.5KG114200 Pavir.8KG373300 Pavir.7NG196800 Pavir.7KG193700 Pavir.4KG304000 Pavir.J063100 Pavir.4NG200400 Pavir.J233900 Pavir.3KG295700 Pavir.9NG794700 Pavir.9NG089100 Pavir.9KG472400 Pavir.5KG612500 Pavir.1KG387200 Pavir.9KG450000 Pavir.4NG181200
Pavir.5KG731500 Pavir.6NG280100 Pavir.2KG051300 Pavir.9KG488600 Pavir.J592700 Pavir.1NG093800 Pavir.6NG335900 Pavir.3KG282300 Pavir.1KG292000 Pavir.9NG423000 Pavir.5KG699600 Pavir.2NG037000 Pavir.9KG345000 Pavir.5KG525000 Pavir.5KG316200 Pavir.9KG537000 Pavir.J329300 Pavir.5KG053300 Pavir.6NG253600 Pavir.J139100 Pavir.2NG598300 Pavir.5NG155300 Pavir.9NG636800 Pavir.5NG048800 Pavir.8NG132100
Pavir.4KG308300 Pavir.1NG116500 Pavir.5KG500100 Pavir.3KG283600 Pavir.7NG386000 Pavir.2KG356600 Pavir.6NG247500 Pavir.8KG373200 Pavir.1KG038100 Pavir.5NG519000 Pavir.5NG634700 Pavir.J616600 Pavir.1NG033900 Pavir.7NG272600 Pavir.5NG579000 Pavir.9NG631000 Pavir.8KG192600 Pavir.2KG472400 Pavir.1KG027600 Pavir.J293900 Pavir.J269000 Pavir.9KG225900 Pavir.7NG087100 Pavir.3KG435500 Pavir.5KG629200
Pavir.9NG308200 Pavir.2NG085500 Pavir.2KG485700 Pavir.1NG295200 Pavir.2NG237000 Pavir.7NG445500 Pavir.5KG176600 Pavir.9KG646800 Pavir.8NG325400 Pavir.2NG483900 Pavir.8NG035400 Pavir.1KG402000 Pavir.9NG302300 Pavir.5KG630100 Pavir.9NG026900 Pavir.9KG363500 Pavir.4NG003500 Pavir.7NG349500 Pavir.9KG317200 Pavir.3NG009600 Pavir.1NG530200 Pavir.5NG217700 Pavir.9NG660600 Pavir.6KG415800 Pavir.3KG156900
Pavir.6NG353100 Pavir.4KG057800 Pavir.7KG281100 Pavir.2NG199500 Pavir.6KG384100 Pavir.7KG336000 Pavir.6NG137500 Pavir.2NG567800 Pavir.1NG529700 Pavir.1NG291300 Pavir.9KG466000 Pavir.1NG064500 Pavir.6NG171800 Pavir.3KG338700 Pavir.3KG103900 Pavir.8KG067000 Pavir.5KG096400 Pavir.7KG274200 Pavir.9NG831600 Pavir.5NG604300 Pavir.4KG203500 Pavir.3KG478000 Pavir.2KG192400 Pavir.2NG542700 Pavir.2NG547500
Pavir.2KG394600 Pavir.5NG123500 Pavir.6NG052600 Pavir.4KG158900 Pavir.4NG254300 Pavir.9NG401100 Pavir.1NG238300 Pavir.5KG426100 Pavir.2KG537200 Pavir.1KG499800 Pavir.5NG155700 Pavir.3KG504700 Pavir.2NG489400 Pavir.5KG485200 Pavir.3KG294000 Pavir.9NG738800 Pavir.7KG077100 Pavir.J462900 Pavir.J312400 Pavir.6KG314100 Pavir.4KG208900 Pavir.7NG022700 Pavir.9NG228700 Pavir.6KG131200 Pavir.2KG312400
Pavir.5NG560400 Pavir.5NG573200 Pavir.6NG030800 Pavir.9NG567300 Pavir.9NG061200 Pavir.2KG460500 Pavir.4NG108600 Pavir.9NG658200 Pavir.5KG089200 Pavir.5NG387200 Pavir.2NG531600 Pavir.J103300 Pavir.2NG202900 Pavir.9NG278600 Pavir.4KG036900 Pavir.1KG471700 Pavir.7KG246400 Pavir.4KG095900 Pavir.5KG168900 Pavir.9KG252600 Pavir.9NG000600 Pavir.3NG073300 Pavir.8KG116900 Pavir.J229800 Pavir.5KG650800
Pavir.9NG486200 Pavir.5KG057300 Pavir.3NG004100 Pavir.8NG271800 Pavir.1KG175300 Pavir.3NG198800 Pavir.9NG745200 Pavir.6NG155200 Pavir.5KG422900 Pavir.4NG273900 Pavir.1KG327900 Pavir.5KG411300 Pavir.2NG575500 Pavir.4KG279600 Pavir.5KG290300 Pavir.7KG392900 Pavir.J710300 Pavir.2NG197400 Pavir.5KG553200 Pavir.9KG607000 Pavir.6NG205200 Pavir.9KG041200 Pavir.2KG246200 Pavir.1KG486700 Pavir.3NG304100
Pavir.4NG240900 Pavir.6NG215700 Pavir.6KG276400 Pavir.5KG080800 Pavir.1KG028300 Pavir.6KG322000 Pavir.2KG586000 Pavir.5KG253600 Pavir.5KG073200 Pavir.2NG165300 Pavir.J504700 Pavir.5NG525800 Pavir.6NG019200 Pavir.J513500 Pavir.7KG333000 Pavir.5KG148500 Pavir.5NG261900 Pavir.5KG140900 Pavir.5KG339400 Pavir.9KG456600 Pavir.7NG363000 Pavir.1NG550100 Pavir.5KG499800 Pavir.6NG360300 Pavir.1KG001600
Pavir.1NG430800 Pavir.7NG036900 Pavir.5KG147100 Pavir.4KG375100 Pavir.5KG153100 Pavir.4NG212400 Pavir.7KG373100 Pavir.4NG238200 Pavir.J491100 Pavir.J304800 Pavir.9KG073000 Pavir.2NG431900 Pavir.5KG444300 Pavir.5NG130900 Pavir.5KG336600 Pavir.5KG356800 Pavir.7KG284100 Pavir.9KG207500 Pavir.9NG176800 Pavir.5KG440400 Pavir.9NG370500 Pavir.9NG272200 Pavir.6NG001400 Pavir.2NG612200 Pavir.3NG306000
Pavir.2KG278900 Pavir.1NG044600 Pavir.J051200 Pavir.3KG321500 Pavir.3NG163400 Pavir.4NG086200 Pavir.4KG300500 Pavir.2NG397600 Pavir.8KG357900 Pavir.8KG104500 Pavir.6KG312400 Pavir.5NG582400 Pavir.2NG348200 Pavir.3NG244400 Pavir.1KG209500 Pavir.5NG466600 Pavir.7KG287500 Pavir.9NG749100 Pavir.4NG112600 Pavir.3NG190500 Pavir.6NG224100 Pavir.9NG078700 Pavir.7NG405400 Pavir.J305100 Pavir.5KG162700
Pavir.1KG412800 Pavir.8NG216700 Pavir.4KG215900 Pavir.5KG386000 Pavir.3NG283500 Pavir.6KG059100 Pavir.5KG095900 Pavir.2NG482000 Pavir.1KG413500 Pavir.3KG448400 Pavir.7NG163300 Pavir.1KG338300 Pavir.4KG024800 Pavir.9NG415400 Pavir.6KG325000 Pavir.5NG579900 Pavir.3NG226500 Pavir.9KG061100 Pavir.8KG155400 Pavir.1KG355200 Pavir.5NG581500 Pavir.9NG564700 Pavir.5KG144800 Pavir.2KG074600 Pavir.3KG525200
Pavir.9KG241400 Pavir.6KG106100 Pavir.4KG022800 Pavir.J470800 Pavir.9NG807300 Pavir.2KG335000 Pavir.1KG394900 Pavir.1NG046300 Pavir.1NG417600 Pavir.5NG501600 Pavir.4KG392100 Pavir.1NG047600 Pavir.3NG307600 Pavir.9NG294400 Pavir.2NG567900 Pavir.5NG106300 Pavir.J202400 Pavir.6NG073900 Pavir.2NG582600 Pavir.9NG033100 Pavir.7KG145200 Pavir.7NG019300 Pavir.5KG048700 Pavir.2NG321800 Pavir.6KG153800
Pavir.6NG028700 Pavir.3NG262000 Pavir.7KG140200 Pavir.8NG059000 Pavir.6KG049400 Pavir.9NG030400 Pavir.5KG186600 Pavir.9NG241300 Pavir.J405200 Pavir.7KG311200 Pavir.6NG295800 Pavir.J079300 Pavir.2NG369000 Pavir.5KG490700 Pavir.4KG405500 Pavir.6KG322200 Pavir.1NG062100 Pavir.5NG374500 Pavir.4KG107200 Pavir.J353700 Pavir.9KG216000 Pavir.J073700 Pavir.9NG254400 Pavir.7NG140400 Pavir.2KG399700
Pavir.3NG002000 Pavir.8KG016100 Pavir.9NG002500 Pavir.9KG107900 Pavir.3KG321200 Pavir.5KG331500 Pavir.5NG369100 Pavir.9NG683400 Pavir.5NG417600 Pavir.5NG122900 Pavir.2KG362700 Pavir.4KG152600 Pavir.2NG034100 Pavir.2KG455400 Pavir.9KG264200 Pavir.6KG258700 Pavir.8NG023500 Pavir.7KG349200 Pavir.5KG030900 Pavir.2KG136600 Pavir.3NG005800 Pavir.1KG176100 Pavir.9NG311100 Pavir.8KG154100 Pavir.4NG110100
Pavir.J276900 Pavir.8KG013200 Pavir.J008900 Pavir.2KG136000 Pavir.5NG427800 Pavir.3NG077200 Pavir.5KG460000 Pavir.7KG006100 Pavir.8KG368900 Pavir.9NG602000 Pavir.9KG601900 Pavir.5KG052300 Pavir.5KG670500 Pavir.4KG392200 Pavir.5NG506000 Pavir.2KG508900 Pavir.2KG134300 Pavir.1NG455900 Pavir.2NG200400 Pavir.9NG332800 Pavir.2KG198000 Pavir.7KG306100 Pavir.1NG047500 Pavir.2NG493200 Pavir.2NG041700
Pavir.5NG329200 Pavir.8KG091200 Pavir.3KG048600 Pavir.5KG461300 Pavir.9NG521100 Pavir.3KG340500 Pavir.1NG260900 Pavir.9KG634600 Pavir.2KG315800 Pavir.1NG509100 Pavir.9KG527600 Pavir.9NG582900 Pavir.3NG116200 Pavir.8NG215600 Pavir.8KG311800 Pavir.2KG311500 Pavir.6NG034400 Pavir.6KG317300 Pavir.2NG426800 Pavir.3KG096200 Pavir.5NG135700 Pavir.5NG444200 Pavir.8NG207000 Pavir.5KG620900 Pavir.5KG718200
Pavir.J062700 Pavir.4KG077100 Pavir.9KG485500 Pavir.6KG113500 Pavir.J356500 Pavir.9NG606200 Pavir.7NG274100 Pavir.1NG192100 Pavir.8KG204100 Pavir.9NG105700 Pavir.9NG175900 Pavir.5KG723100 Pavir.5KG385900 Pavir.9NG074700 Pavir.3KG522000 Pavir.6KG086700 Pavir.3KG525300 Pavir.6KG364400 Pavir.9NG532600 Pavir.9NG299700 Pavir.5NG598200 Pavir.3KG163900 Pavir.9NG834800 Pavir.J060000 Pavir.1NG131600
Pavir.5KG205700 Pavir.4KG353200 Pavir.1KG394000 Pavir.4NG020400 Pavir.7NG063600 Pavir.7NG408400 Pavir.6KG383100 Pavir.2NG455100 Pavir.9NG739600 Pavir.5NG021000 Pavir.8NG245400 Pavir.9NG119100 Pavir.1NG005800 Pavir.7NG113900 Pavir.5NG200500 Pavir.7KG072500 Pavir.7NG244700 Pavir.9KG418600 Pavir.1NG054900 Pavir.9NG243000 Pavir.5KG718600 Pavir.5KG769000 Pavir.5KG181400 Pavir.J372700 Pavir.9KG061300
Pavir.8KG395800 Pavir.9NG287400 Pavir.5KG291500 Pavir.7NG292900 Pavir.2KG114700 Pavir.7KG416900 Pavir.3KG394000 Pavir.1KG103600 Pavir.7NG259100 Pavir.5NG269900 Pavir.9NG266800 Pavir.6KG182300 Pavir.3NG283100 Pavir.9NG377200 Pavir.9KG566500 Pavir.4NG337400 Pavir.1KG424000 Pavir.1NG293000 Pavir.1KG550500 Pavir.5NG479100 Pavir.5KG065500 Pavir.2KG049900 Pavir.2NG482500 Pavir.4KG118400 Pavir.9KG158900
Pavir.9NG701800 Pavir.1KG359300 Pavir.7KG076600 Pavir.5NG433800 Pavir.1KG454800 Pavir.2NG372400 Pavir.9NG552900 Pavir.4NG293700 Pavir.4NG173900 Pavir.3KG105800 Pavir.1NG059200 Pavir.6NG226100 Pavir.J736000 Pavir.5KG699800 Pavir.9KG591200 Pavir.1NG131700 Pavir.2NG370900 Pavir.2NG349700 Pavir.1NG288000 Pavir.5KG764300 Pavir.6NG138400 Pavir.3KG535500 Pavir.5KG448800 Pavir.2NG160800 Pavir.4NG240600
Pavir.9KG597000 Pavir.9NG543100 Pavir.3NG073400 Pavir.5KG522100 Pavir.5KG083600 Pavir.2KG372800 Pavir.5KG768100 Pavir.3KG490200 Pavir.5KG509700 Pavir.8KG082200 Pavir.9KG055400 Pavir.6NG256500 Pavir.2NG517600 Pavir.5KG475400 Pavir.2NG391300 Pavir.9KG305100 Pavir.9NG584500 Pavir.2KG268900 Pavir.2NG455800 Pavir.1KG451900 Pavir.3KG103500 Pavir.7KG188500 Pavir.5NG135100 Pavir.8KG257700 Pavir.8KG259900
Pavir.4KG306000 Pavir.J756600 Pavir.J087300 Pavir.1NG057900 Pavir.2NG285800 Pavir.9KG635800 Pavir.5NG159400 Pavir.7KG193100 Pavir.5KG537300 Pavir.5NG112100 Pavir.3KG552100 Pavir.5KG625800 Pavir.J562400 Pavir.1NG404700 Pavir.5KG702200 Pavir.5KG710700 Pavir.6NG038600 Pavir.7NG107700 Pavir.3KG209800 Pavir.8NG149700 Pavir.9NG657300 Pavir.1NG350200 Pavir.8KG181000 Pavir.5KG768700 Pavir.2KG502100
Pavir.6NG284400 Pavir.5KG724500 Pavir.9KG565800 Pavir.5NG585600 Pavir.7NG357000 Pavir.3NG228700 Pavir.6NG115100 Pavir.3KG500200 Pavir.2NG598600 Pavir.8NG327000 Pavir.5NG335900 Pavir.9KG173100 Pavir.5NG457500 Pavir.9NG844500 Pavir.9NG225600 Pavir.2NG348300 Pavir.J054500 Pavir.1NG360000 Pavir.J168000 Pavir.2NG444800 Pavir.4KG068900 Pavir.2KG000700 Pavir.9NG691900 Pavir.5KG358600 Pavir.2KG306300
Pavir.1NG080200 Pavir.6KG037600 Pavir.7KG007100 Pavir.2KG402200 Pavir.3KG344900 Pavir.1NG332600 Pavir.5KG446600 Pavir.1KG424600 Pavir.9KG247800 Pavir.1NG259400 Pavir.3KG401500 Pavir.7KG365200 Pavir.5NG030200 Pavir.6NG055900 Pavir.5KG315600 Pavir.9NG713400 Pavir.2KG271000 Pavir.2NG182400 Pavir.5NG103300 Pavir.3NG130200 Pavir.9NG368200 Pavir.J507600 Pavir.5KG748700 Pavir.J754000 Pavir.1KG476000
Pavir.3KG056600 Pavir.4NG020300 Pavir.5KG344300 Pavir.1KG517000 Pavir.2NG239200 Pavir.4NG325000 Pavir.9NG104400 Pavir.6NG326400 Pavir.5NG014800 Pavir.2KG063400 Pavir.9NG126100 Pavir.9NG028200 Pavir.1NG486100 Pavir.2NG155900 Pavir.1NG408000 Pavir.9KG595500 Pavir.4NG036100 Pavir.5KG664200 Pavir.9NG033500 Pavir.3KG148200 Pavir.2NG393800 Pavir.1KG151900 Pavir.2KG087800 Pavir.5NG491000 Pavir.7KG260700
Pavir.6NG321900 Pavir.5NG375600 Pavir.5NG512000 Pavir.2NG392100 Pavir.J528800 Pavir.7NG373700 Pavir.5KG302400 Pavir.3KG361200 Pavir.5KG652500 Pavir.6NG258900 Pavir.9NG028100 Pavir.6NG016700 Pavir.2NG588900 Pavir.1KG412700 Pavir.9KG285000 Pavir.2KG168600 Pavir.9NG659200 Pavir.2NG577400 Pavir.3KG528200 Pavir.5NG087300 Pavir.7KG274900 Pavir.9KG335100 Pavir.2KG454500 Pavir.1KG154000 Pavir.7NG050100
Pavir.8NG093100 Pavir.5NG318900 Pavir.2NG304200 Pavir.1KG021400 Pavir.5KG074800 Pavir.9NG519900 Pavir.5NG417700 Pavir.8NG125900 Pavir.9KG643500 Pavir.9NG382900 Pavir.9NG302900 Pavir.3NG229900 Pavir.5KG399700 Pavir.7NG277800 Pavir.4NG291300 Pavir.9NG358300 Pavir.7KG143000 Pavir.5KG051900 Pavir.5KG108700 Pavir.7KG202900 Pavir.1KG008800 Pavir.1NG545500 Pavir.1KG032100 Pavir.9KG379700 Pavir.5KG187600
Pavir.9NG147000 Pavir.2NG233500 Pavir.2NG608600 Pavir.9NG011900 Pavir.2NG319100 Pavir.2KG066400 Pavir.9NG295600 Pavir.9KG470800 Pavir.2NG405400 Pavir.5KG154000 Pavir.4KG375500 Pavir.2KG337000 Pavir.5NG587500 Pavir.7KG187400 Pavir.9NG349400 Pavir.4KG030200 Pavir.5NG414600 Pavir.5NG161800 Pavir.7KG356300 Pavir.9NG026000 Pavir.1KG339700 Pavir.1KG445800 Pavir.8KG217900 Pavir.5KG653800 Pavir.3KG448300
Pavir.9KG510900 Pavir.J507200 Pavir.9KG230400 Pavir.1NG374500 Pavir.2NG436500 Pavir.5NG538700 Pavir.1KG292200 Pavir.9KG063500 Pavir.8NG054400 Pavir.5KG584400 Pavir.2NG438200 Pavir.4KG062100 Pavir.3KG253500 Pavir.1NG513700 Pavir.3KG123200 Pavir.6NG223200 Pavir.5KG015700 Pavir.2KG576700 Pavir.1NG394000 Pavir.9KG440500 Pavir.7KG277600 Pavir.3NG220900 Pavir.J179900 Pavir.9KG595100 Pavir.6NG274700
Pavir.5KG202000 Pavir.5NG228400 Pavir.1NG238700 Pavir.J074300 Pavir.5NG639300 Pavir.4NG286800 Pavir.5KG164000 Pavir.5KG659100 Pavir.4KG236000 Pavir.J193300 Pavir.7NG120500 Pavir.9NG303700 Pavir.4KG107600 Pavir.2KG513800 Pavir.3NG301700 Pavir.5KG361900 Pavir.9NG382300 Pavir.7KG133800 Pavir.2NG644500 Pavir.J342800 Pavir.5KG725900 Pavir.5KG172300 Pavir.2NG399600 Pavir.4KG174100 Pavir.9NG060000
Pavir.5KG244600 Pavir.6NG317500 Pavir.6NG341600 Pavir.8KG089200 Pavir.J600300 Pavir.9NG651400 Pavir.J456200 Pavir.9NG080700 Pavir.3NG034800 Pavir.9KG637700 Pavir.4KG071700 Pavir.9NG613700 Pavir.6NG066400 Pavir.3KG066000 Pavir.J280900 Pavir.9KG193500 Pavir.5NG048400 Pavir.6KG299000 Pavir.8NG060700 Pavir.4NG065500 Pavir.2NG573900 Pavir.J121200 Pavir.5NG504700 Pavir.2NG626800 Pavir.7NG178100
Pavir.5KG460100 Pavir.9KG635500 Pavir.J379300 Pavir.7KG376500 Pavir.9NG449600 Pavir.1KG411400 Pavir.9NG681100 Pavir.1NG552500 Pavir.1KG496900 Pavir.3KG145400 Pavir.1NG559500 Pavir.7KG200200 Pavir.3NG123700 Pavir.5NG199100 Pavir.6NG281700 Pavir.9NG114300 Pavir.5NG129700 Pavir.1KG428200 Pavir.9NG405500 Pavir.9NG341100 Pavir.3KG288700 Pavir.7KG380100 Pavir.7KG365000 Pavir.6KG261500 Pavir.9KG450100
Pavir.J187500 Pavir.3KG457800 Pavir.8NG072700 Pavir.9KG429000 Pavir.5NG254300 Pavir.9NG604600 Pavir.9KG313600 Pavir.9NG230100 Pavir.7KG280400 Pavir.2KG024200 Pavir.8KG181800 Pavir.J462400 Pavir.1KG039100 Pavir.3KG307100 Pavir.1KG178300 Pavir.6NG240600 Pavir.9NG113800 Pavir.2KG357000 Pavir.9KG138600 Pavir.4NG098600 Pavir.1NG004000 Pavir.5KG487900 Pavir.2NG033400 Pavir.9NG259300 Pavir.1NG225500
Pavir.9KG565400 Pavir.J039700 Pavir.9KG029900 Pavir.7NG088000 Pavir.1KG037300 Pavir.2NG270600 Pavir.9NG616800 Pavir.9KG056000 Pavir.5KG716500 Pavir.J541900 Pavir.9KG348800 Pavir.5KG302700 Pavir.3KG404700 Pavir.6KG335600 Pavir.8KG025700 Pavir.6KG248300 Pavir.2KG082600 Pavir.5NG156400 Pavir.9NG586300 Pavir.3KG050100 Pavir.9NG513100 Pavir.2NG195600 Pavir.5KG669400 Pavir.4KG404600 Pavir.1NG080800
Pavir.5NG447900 Pavir.J556500 Pavir.8KG004100 Pavir.9KG562500 Pavir.3KG430900 Pavir.5KG155200 Pavir.3KG308500 Pavir.7NG138400 Pavir.9KG246800 Pavir.2NG590900 Pavir.8NG355100 Pavir.7KG000300 Pavir.8NG117800 Pavir.J251500 Pavir.2KG056300 Pavir.5KG539900 Pavir.3KG543000 Pavir.9KG064600 Pavir.2NG461500 Pavir.J451600 Pavir.5NG271700 Pavir.5NG598100 Pavir.6KG241200 Pavir.9KG064400 Pavir.6NG257500
Pavir.5KG273000 Pavir.1NG547600 Pavir.4KG063800 Pavir.6KG204400 Pavir.5KG634100 Pavir.2NG485800 Pavir.9NG171700 Pavir.6KG127600 Pavir.5KG322600 Pavir.9NG637300 Pavir.2KG498600 Pavir.5NG195900 Pavir.2NG108100 Pavir.2NG417900 Pavir.7KG394500 Pavir.8NG120300 Pavir.5NG314700 Pavir.2NG059800 Pavir.7NG362600 Pavir.5NG404300 Pavir.3KG371500 Pavir.5NG246300 Pavir.1NG260400 Pavir.9NG396400 Pavir.5KG193900
Pavir.3KG510200 Pavir.3KG289200 Pavir.3KG276400 Pavir.J491200 Pavir.2KG010600 Pavir.1KG082700 Pavir.2KG443400 Pavir.9NG055300 Pavir.6NG116300 Pavir.1NG356600 Pavir.8KG213500 Pavir.5KG715100 Pavir.2KG193400 Pavir.J435100 Pavir.9NG648200 Pavir.7NG184300 Pavir.J540700 Pavir.2KG572600 Pavir.2KG494400 Pavir.5KG671000 Pavir.9KG296400 Pavir.8KG181900 Pavir.1NG123000 Pavir.9KG182300 Pavir.8KG225800
Pavir.5KG032800 Pavir.3KG357000 Pavir.5NG032700 Pavir.6KG021100 Pavir.2NG046100 Pavir.5KG313600 Pavir.9KG308500 Pavir.9NG124600 Pavir.4NG245900 Pavir.2NG099500 Pavir.9KG505600 Pavir.9KG176200 Pavir.9NG840600 Pavir.9NG364400 Pavir.5KG710500 Pavir.9NG299300 Pavir.5NG571200 Pavir.2NG434200 Pavir.8NG343300 Pavir.5NG464600 Pavir.J586000 Pavir.6KG099900 Pavir.2KG522100 Pavir.2KG501000 Pavir.3KG194900
Pavir.6KG319000 Pavir.2KG534600 Pavir.2NG614000 Pavir.6NG279400 Pavir.1KG490100 Pavir.9NG036600 Pavir.9NG447400 Pavir.9NG056200 Pavir.3KG048800 Pavir.J535200 Pavir.2NG543400 Pavir.9NG557400 Pavir.3KG537700 Pavir.1KG003000 Pavir.4NG087100 Pavir.5KG684600 Pavir.9NG296600 Pavir.9KG484000 Pavir.9KG084600 Pavir.9NG169100 Pavir.3KG336100 Pavir.6NG169900 Pavir.1NG382200 Pavir.5NG247900 Pavir.2NG523300
Pavir.1NG322800 Pavir.4NG098700 Pavir.4KG270600 Pavir.9NG498300 Pavir.9NG480600 Pavir.J451800 Pavir.5KG186900 Pavir.2NG561100 Pavir.5KG253500 Pavir.4KG156000 Pavir.9KG233600 Pavir.1KG236300 Pavir.1KG223100 Pavir.9NG441500 Pavir.2NG327300 Pavir.3KG557400 Pavir.5KG781400 Pavir.9NG746000 Pavir.3KG182300 Pavir.2KG507600 Pavir.5KG013500 Pavir.9KG549800 Pavir.J373900 Pavir.9KG411600 Pavir.2NG564700
Pavir.7KG281900 Pavir.5KG711300 Pavir.3KG373000 Pavir.J515700 Pavir.6NG335500 Pavir.9NG728200 Pavir.9NG072000 Pavir.7NG332700 Pavir.9NG708000 Pavir.2KG402800 Pavir.2NG612700 Pavir.5NG571600 Pavir.7KG347400 Pavir.9NG852000 Pavir.6NG283000 Pavir.5NG282600 Pavir.J430900 Pavir.6NG267900 Pavir.4NG023300 Pavir.5KG290600 Pavir.4NG275000 Pavir.1NG319700 Pavir.8NG010200 Pavir.9NG782400 Pavir.5NG027900
Pavir.J639500 Pavir.9KG563900 Pavir.1KG024100 Pavir.9NG105600 Pavir.5NG044800 Pavir.7KG214900 Pavir.6NG147400 Pavir.2NG447600 Pavir.5KG588200 Pavir.2NG093600 Pavir.2NG306400 Pavir.5NG346000 Pavir.4KG041800 Pavir.2KG363100 Pavir.3NG261800 Pavir.5KG556900 Pavir.5KG327800 Pavir.6KG034700 Pavir.2NG210600 Pavir.8NG253000 Pavir.2NG464400 Pavir.7NG343200 Pavir.2NG446700 Pavir.1KG547800 Pavir.1KG555300
Pavir.1KG027100 Pavir.7KG084800 Pavir.1NG278200 Pavir.2NG201900 Pavir.J260900 Pavir.2KG140700 Pavir.4KG019700 Pavir.5KG459200 Pavir.4NG194300 Pavir.1KG468000 Pavir.2KG269800 Pavir.9KG125900 Pavir.7KG371600 Pavir.7KG190700 Pavir.1KG203000 Pavir.7NG189000 Pavir.2KG445400 Pavir.6KG078100 Pavir.9NG798400 Pavir.5NG077700 Pavir.8NG113400 Pavir.5NG154800 Pavir.4KG360000 Pavir.2KG535600 Pavir.6KG338000
Pavir.5NG066500 Pavir.7KG377600 Pavir.5NG493700 Pavir.7NG113500 Pavir.3KG156800 Pavir.1NG040500 Pavir.2NG168500 Pavir.2NG346700 Pavir.2KG082800 Pavir.1NG468000 Pavir.1NG283300 Pavir.3KG089400 Pavir.7NG205100 Pavir.3KG371300 Pavir.6KG119300 Pavir.9KG496000 Pavir.7NG271900 Pavir.9NG290000 Pavir.9KG309900 Pavir.2KG516700 Pavir.4NG331800 Pavir.2NG214200 Pavir.1NG106000 Pavir.5NG546300 Pavir.9NG516300
Pavir.7KG322200 Pavir.9NG362800 Pavir.1KG408900 Pavir.9KG347900 Pavir.5KG438400 Pavir.1KG558100 Pavir.3KG566400 Pavir.5KG422100 Pavir.4KG254000 Pavir.5KG471200 Pavir.3NG140500 Pavir.9KG570100 Pavir.1KG438200 Pavir.1NG030900 Pavir.3NG059400 Pavir.5NG396800 Pavir.5NG319400 Pavir.9NG469100 Pavir.2KG337500 Pavir.2KG549400 Pavir.9NG592600 Pavir.2KG134600 Pavir.8NG091000 Pavir.1KG421400 Pavir.J582800
Pavir.4NG176700 Pavir.9KG359600 Pavir.5NG118700 Pavir.8NG188500 Pavir.2NG271100 Pavir.6KG221800 Pavir.J346400 Pavir.3KG172200 Pavir.4NG121900 Pavir.3KG256800 Pavir.6KG084500 Pavir.2KG551400 Pavir.5NG375100 Pavir.7KG405600 Pavir.5KG298600 Pavir.2NG533400 Pavir.4KG094900 Pavir.1NG421500 Pavir.9KG187600 Pavir.5NG164100 Pavir.6KG071000 Pavir.3KG294800 Pavir.3NG197200 Pavir.6KG286000 Pavir.1NG293500
Pavir.9NG619100 Pavir.7NG226900 Pavir.9KG226000 Pavir.9KG468600 Pavir.7NG404500 Pavir.4NG104800 Pavir.J504200 Pavir.2KG230000 Pavir.4KG343200 Pavir.1KG069400 Pavir.5NG526400 Pavir.4NG215400 Pavir.2NG158000 Pavir.9KG398200 Pavir.3NG309900 Pavir.7NG279100 Pavir.5NG212900 Pavir.5NG191500 Pavir.9KG635900 Pavir.7NG339000 Pavir.3KG053200 Pavir.J206100 Pavir.9KG432000 Pavir.J417000 Pavir.9KG427400
Pavir.3KG397900 Pavir.2KG107000 Pavir.9NG681200 Pavir.1NG197600 Pavir.8KG310500 Pavir.9KG440400 Pavir.2NG296200 Pavir.4NG202200 Pavir.3KG411300 Pavir.5KG739100 Pavir.1KG420300 Pavir.8NG060400 Pavir.J218600 Pavir.J627200 Pavir.9NG519700 Pavir.5NG277500 Pavir.2NG419900 Pavir.5KG715300 Pavir.6KG313100 Pavir.5KG566000 Pavir.9NG783700 Pavir.7KG306400 Pavir.1NG387400 Pavir.7NG417200 Pavir.5KG706900
Pavir.4NG106800 Pavir.6KG344100 Pavir.2KG431700 Pavir.5KG531600 Pavir.1KG474100 Pavir.2KG063300 Pavir.9NG200900 Pavir.4NG243000 Pavir.J574000 Pavir.1KG312800 Pavir.1NG275600 Pavir.4NG329100 Pavir.2NG622000 Pavir.9NG677100 Pavir.5NG035300 Pavir.5KG068900 Pavir.6KG326600 Pavir.J462500 Pavir.2NG593800 Pavir.6NG358300 Pavir.9NG327300 Pavir.8KG288000 Pavir.2NG062900 Pavir.5NG395900 Pavir.J690000
Pavir.4NG288700 Pavir.1NG040100 Pavir.7NG348400 Pavir.9KG094500 Pavir.2NG204900 Pavir.5KG208600 Pavir.9NG239200 Pavir.5NG284800 Pavir.5NG574100 Pavir.3KG017500 Pavir.2KG386600 Pavir.9NG127000 Pavir.3KG298100 Pavir.1KG035000 Pavir.9KG566900 Pavir.3NG026800 Pavir.5NG286800 Pavir.6KG356100 Pavir.6NG126700 Pavir.9KG521200 Pavir.5KG394000 Pavir.8NG346600 Pavir.9NG167800 Pavir.2KG276200 Pavir.6KG029100
Pavir.2KG323500 Pavir.1NG080500 Pavir.1NG343100 Pavir.5NG618800 Pavir.9NG028800 Pavir.3NG185500 Pavir.5KG126600 Pavir.9KG178300 Pavir.9KG537300 Pavir.8NG120000 Pavir.1KG141500 Pavir.5KG662700 Pavir.1NG402000 Pavir.4NG242900 Pavir.9KG038400 Pavir.1NG355900 Pavir.1NG289900 Pavir.9KG307700 Pavir.9NG487600 Pavir.5NG304000 Pavir.2KG566700 Pavir.7KG158500 Pavir.7KG146700 Pavir.9KG227400 Pavir.5KG160300
Pavir.5KG389600 Pavir.4KG238400 Pavir.9KG392500 Pavir.7NG274000 Pavir.4KG357300 Pavir.1NG424000 Pavir.5KG708500 Pavir.1KG092900 Pavir.1KG093600 Pavir.7NG065700 Pavir.6NG085300 Pavir.9NG552800 Pavir.5NG147700 Pavir.6KG248000 Pavir.1KG455500 Pavir.9NG268200 Pavir.7KG172200 Pavir.2KG205700 Pavir.1KG314000 Pavir.9NG030700 Pavir.4KG372900 Pavir.9NG330300 Pavir.5KG614400 Pavir.5NG344600 Pavir.9NG462500
Pavir.3KG453100 Pavir.3NG021100 Pavir.8KG154000 Pavir.J050800 Pavir.1KG338400 Pavir.2NG545200 Pavir.5NG262900 Pavir.7NG440500 Pavir.9NG092100 Pavir.2NG422000 Pavir.6NG040100 Pavir.6KG339100 Pavir.2NG284000 Pavir.7KG083000 Pavir.3KG408300 Pavir.9NG417300 Pavir.9KG467400 Pavir.5KG055600 Pavir.2KG563300 Pavir.9NG185400 Pavir.2KG410200 Pavir.J559700 Pavir.2KG008300 Pavir.4KG364600 Pavir.9NG491300
Pavir.1NG475000 Pavir.9KG507000 Pavir.9KG372400 Pavir.5NG414200 Pavir.J075700 Pavir.J304300 Pavir.6NG250200 Pavir.9KG589100 Pavir.8KG341900 Pavir.J233800 Pavir.4KG396000 Pavir.9NG181200 Pavir.9KG608800 Pavir.7NG328700 Pavir.6KG039600 Pavir.1KG045700 Pavir.2NG164600 Pavir.9KG187500 Pavir.2KG135100 Pavir.4NG333700 Pavir.2NG041500 Pavir.5NG463700 Pavir.1NG271300 Pavir.6NG318500 Pavir.2NG601800
Pavir.5KG059500 Pavir.1KG481000 Pavir.3KG105500 Pavir.9NG201700 Pavir.6NG046800 Pavir.5NG574400 Pavir.5NG048500 Pavir.4KG365600 Pavir.4KG389000 Pavir.9NG540700 Pavir.4NG233200 Pavir.5NG296800 Pavir.8KG312700 Pavir.1NG544200 Pavir.9KG621800 Pavir.1NG461000 Pavir.3NG072700 Pavir.2NG530600 Pavir.7NG074800 Pavir.5NG080400 Pavir.2NG304700 Pavir.5NG593700 Pavir.9NG833900 Pavir.1KG516600 Pavir.5KG034600
Pavir.5NG242100 Pavir.1NG382400 Pavir.5KG318400 Pavir.8KG063100 Pavir.2NG431800 Pavir.5NG157200 Pavir.5KG233400 Pavir.1NG384600 Pavir.9NG691800 Pavir.2NG627300 Pavir.9KG287700 Pavir.7NG143800 Pavir.3KG005000 Pavir.1NG427800 Pavir.9NG220400 Pavir.8NG342400 Pavir.7KG429900 Pavir.2NG550600 Pavir.4KG349500 Pavir.9KG542100 Pavir.2KG512000 Pavir.1NG240100 Pavir.2KG190000 Pavir.J548000 Pavir.J305000
Pavir.1NG516600 Pavir.4KG154100 Pavir.2NG395800 Pavir.J567000 Pavir.8NG117400 Pavir.1KG232800 Pavir.5NG100000 Pavir.3KG319800 Pavir.7KG025900 Pavir.5NG108100 Pavir.5NG281600 Pavir.1NG026400 Pavir.4NG181600 Pavir.2NG632800 Pavir.7KG276600 Pavir.3NG046100 Pavir.1NG457900 Pavir.4NG332300 Pavir.5NG507000 Pavir.1KG259500 Pavir.1NG404800 Pavir.6KG266700 Pavir.6KG037800 Pavir.5KG331000 Pavir.5NG396700
Pavir.9NG079800 Pavir.1NG228900 Pavir.1KG329200 Pavir.4KG309600 Pavir.5KG055400 Pavir.1KG032900 Pavir.3KG132100 Pavir.5KG497500 Pavir.9NG146000 Pavir.9NG791100 Pavir.5KG739800 Pavir.3NG131600 Pavir.J326200 Pavir.9KG462700 Pavir.5NG328300 Pavir.9KG383000 Pavir.9NG444100 Pavir.7KG162000 Pavir.9KG544400 Pavir.9KG017200 Pavir.2NG087900 Pavir.9NG155700 Pavir.6KG344000 Pavir.5KG603100 Pavir.5NG560200
